Phvul.008G072700 targets
Phaseolus vulgaris, PlantRegMap

Method: promoter motif matches that lie in conserved elements or pass the FunTFBS conservation filter

Targets with a functional binding site (FunTFBS) (8):
Phvul.007G270300, Phvul.010G012100, Phvul.002G180600, Phvul.007G267300, Phvul.001G257900, Phvul.006G210400, Phvul.005G077300, Phvul.008G045800

Targets with a motif in a conserved element (28):
Phvul.001G033000, Phvul.008G067300, Phvul.001G196000, Phvul.005G051100, Phvul.005G113000, Phvul.003G125500, Phvul.009G025500, Phvul.007G125000, Phvul.010G077800, Phvul.008G120800, Phvul.002G062100, Phvul.006G001900, Phvul.008G161000, Phvul.004G140200, Phvul.008G190500, Phvul.006G045200, Phvul.002G168100, Phvul.003G221000, Phvul.003G114800, Phvul.007G055300, Phvul.003G201300, Phvul.002G132500, Phvul.006G153300, Phvul.003G056200, Phvul.009G072400,
Phvul.001G013200, Phvul.011G043600, Phvul.007G055400
